AGORA2 Klebsiella pneumoniae ERR2221368: Ubiquinone and other terpenoid-quinone biosynthesis
Organism: Klebsiella pneumoniae ERR2221368
22 reactions and 16 genes.
Reactions are grouped by the subsystem they have in other AGORA2 strains.

1. oxidoreductase, EC 1.14.13.-
   2-Octaprenyl-3-methyl-6-methoxy-1,4-benzoquinone + NADPH + O2 => H2O + NADP+ + 2-Octaprenyl-3-methyl-5-hydroxy-6-methoxy-1,4-benzoquinone  (cytoplasm)
   Genes: ERR2221368.contigs.RAST.CDS.1979

2. 3-demethylubiquinone-9 3-o-methyltransferase, EC 2.1.1.64
   S-Adenosyl-L-methionine + 2-Octaprenyl-3-methyl-5-hydroxy-6-methoxy-1,4-benzoquinone <=> S-Adenosyl-L-homocysteine + Ubiquinone-8  (cytoplasm)
   Genes: ERR2221368.contigs.RAST.CDS.4002

3. Chorismate pyruvate lyase, EC 4.1.3.40
   chorismate => 4-hydroxybenzoate + Pyruvate  (cytoplasm)
   Genes: ERR2221368.contigs.RAST.CDS.3626

4. Hydroxybenzoate octaprenyltransferase, EC 2.5.1.39
   4-hydroxybenzoate + all-trans-Octaprenyl diphosphate => 3-Octaprenyl-4-hydroxybenzoate + Diphosphate  (cytoplasm)
   Genes: ERR2221368.contigs.RAST.CDS.3625

5. Octaprenyl-hydroxybenzoate decarboxylase, EC 4.1.1.-
   3-Octaprenyl-4-hydroxybenzoate + H+ => 2-Octaprenylphenol + CO2  (cytoplasm)
   Genes: ERR2221368.contigs.RAST.CDS.429 or ERR2221368.contigs.RAST.CDS.3340 or ERR2221368.contigs.RAST.CDS.4065

6. R04987, EC 1.14.13.-
   2-Octaprenylphenol + H+ + NADPH + O2 => 2-Octaprenyl-6-hydroxyphenol + H2O + NADP+  (cytoplasm)
   Genes: ERR2221368.contigs.RAST.CDS.422

7. 2-octaprenyl-6-hydroxyphenol methylase, EC 2.1.1.222, 2.1.1.64
   2-Octaprenyl-6-hydroxyphenol + S-Adenosyl-L-methionine => 2-Octaprenyl-6-methoxyphenol + S-Adenosyl-L-homocysteine + H+  (cytoplasm)
   Genes: ERR2221368.contigs.RAST.CDS.4002

8. 2-octaprenyl-6-methoxyphenol hydroxylase, EC 1.14.13.-
   2-Octaprenyl-6-methoxyphenol + O2 => 2-Octaprenyl-6-methoxy-1,4-benzoquinone + H2O  (cytoplasm)
   Genes: ERR2221368.contigs.RAST.CDS.3105

9. 2-octaprenyl-6-methoxyphenol hydroxylase (anaerobic), EC 1.14.13.-
   2-Octaprenyl-6-methoxyphenol + 2 ATP + 3 H2O + NAD+ => 2-Octaprenyl-6-methoxy-1,4-benzoquinol + 2 ADP + 3 H+ + NADH + 2 phosphate  (cytoplasm)

10. 2-Octaprenyl-6-methoxy-benzoquinol methylase, EC 2.1.1.201
   2-Octaprenyl-6-methoxy-1,4-benzoquinol + S-Adenosyl-L-methionine => 2-Octaprenyl-3-methyl-6-methoxy- 1,4-benzoquinol + S-Adenosyl-L-homocysteine + H+  (cytoplasm)

11. 2-Octaprenyl-3-methyl-6-methoxy-1,4-benzoquinol hydroxylase (anaerobic), EC 1.14.13.-
   2-Octaprenyl-3-methyl-6-methoxy- 1,4-benzoquinol + 2 ATP + 3 H2O + NAD+ => 2-Octaprenyl-3-methyl-5-hydroxy-6-methoxy-1,4-benzoquinol + 2 ADP + 3 H+ + NADH + 2 phosphate  (cytoplasm)

12. 3-Dimethylubiquinonol 3-methyltransferase, EC 2.1.1.64
   2-Octaprenyl-3-methyl-5-hydroxy-6-methoxy-1,4-benzoquinol + S-Adenosyl-L-methionine => S-Adenosyl-L-homocysteine + H+ + Ubiquinol-8  (cytoplasm)

13. 2-Octaprenylphenol hydroxylase (anaerobic)
   2-Octaprenylphenol + 2 ATP + 3 H2O + NAD+ => 2-Octaprenyl-6-hydroxyphenol + 2 ADP + 3 H+ + NADH + 2 phosphate  (cytoplasm)

14. isochorismate synthase, EC 5.4.99.6
   chorismate <=> Isochorismate  (cytoplasm)
   Genes: ERR2221368.contigs.RAST.CDS.4025 or ERR2221368.contigs.RAST.CDS.2058 or ERR2221368.contigs.RAST.CDS.4025

15. 2-succinyl-5-enolpyruvyl-6-hydroxy-3-cyclohexene-1-carboxylic-acid synthase, EC 2.2.1.9
   2-Oxoglutarate + H+ + Isochorismate => 2-Succinyl-5-enolpyruvyl-6-hydroxy-3-cyclohexene-1-carboxylate + CO2  (cytoplasm)
   Genes: ERR2221368.contigs.RAST.CDS.4024

16. 2-succinyl-6-hydroxy-2,4-cyclohexadiene-1-carboxylate synthase, EC 4.2.99.20
   2-Succinyl-5-enolpyruvyl-6-hydroxy-3-cyclohexene-1-carboxylate => 2-Succinyl-6-hydroxy-2,4-cyclohexadiene-1-carboxylate + Pyruvate  (cytoplasm)
   Genes: ERR2221368.contigs.RAST.CDS.4023

17. O-succinylbenzoate-CoA synthase, EC 4.2.1.-
   2-Succinyl-6-hydroxy-2,4-cyclohexadiene-1-carboxylate => H2O + o-Succinylbenzoate  (cytoplasm)
   Genes: ERR2221368.contigs.RAST.CDS.4021

18. o-succinylbenzoate-CoA ligase, EC 6.2.1.26
   ATP + CoA + o-Succinylbenzoate => AMP + Diphosphate + O-Succinylbenzoyl-CoA  (cytoplasm)
   Genes: ERR2221368.contigs.RAST.CDS.4020

19. 1,4-dihydroxy-2-naphthoyl-CoA synthase
   H+ + O-Succinylbenzoyl-CoA => 1,4-Dihydroxy-2-naphthoyl-CoA + H2O  (cytoplasm)
   Genes: ERR2221368.contigs.RAST.CDS.4022

20. naphthoate synthase, EC 4.1.3.36
   O-Succinylbenzoyl-CoA => CoA + 1,4-Dihydroxy-2-naphthoate  (cytoplasm)
   Genes: ERR2221368.contigs.RAST.CDS.4022

21. 1,4-dihydroxy-2-naphthoate octaprenyltransferase, EC 2.5.1.74
   1,4-Dihydroxy-2-naphthoate + H+ + all-trans-Octaprenyl diphosphate => 2-Demethylmenaquinol 8 + CO2 + Diphosphate  (cytoplasm)

22. S-adenosylmethione:2-demthylmenaquinole methyltransferase (menaquinone 8), EC 2.1.1.163
   2-Demethylmenaquinol 8 + S-Adenosyl-L-methionine => S-Adenosyl-L-homocysteine + H+ + Menaquinol 8  (cytoplasm)